Menaquinone biosynthesis in Daphnia dolichocephala

Class: Quinol/quinone metabolism. Proteins placed by automatic annotation (unreviewed entries).

Other members. Genes: EOG090X094T (A0A4Y7M3U9)
